AGORA2 Collinsella intestinalis DSM 13280: Cell wall biosynthesis
Organism: Collinsella intestinalis DSM 13280
56 reactions and 25 genes.

reaction | equation | compartment | EC | gene rule | PMID
CDP-glycerol polyglycerophosphate glycerophosphotransferase | N-Acetyl-beta-D-mannosaminyl-1,4-N-acetyl-D- glucosaminyldiphosphoundecaprenol + 45 CDPglycerol <-> 45 CMP + 45 proton + Prenol-45n teichoic acid | cytosol | - | 521003.7.peg.831 | -
D-alanine-polyphosphoribitol ligase | 45 D-alanine + 45 ATP + Prenol-45n teichoic acid -> 45 AMP + 45 Water + 45 Diphosphate + Prenol-45n teichoic acid-alanine substituted | cytosol | - | 521003.7.peg.236 and 521003.7.peg.238 and 521003.7.peg.239 and 521003.7.peg.240 | -
Teichoic acid D-alanine substituted export | Peptidoglycan polymer (n-1 subunits) + Prenol-45n teichoic acid-alanine substituted <-> glycerol teichoic acid (n=45), linked, D-ala substituted + Undecaprenyl phosphate | cytosol | - | 521003.7.peg.17 and 521003.7.peg.19 | -
UDP-N-acetylglucosamine:undecaprenylphosphate N-acetylglucosamine -1-phosphate transferase | UDP-N-acetyl-alpha-D-glucosamine(2-) + Undecaprenyl phosphate -> UMP + Undecaprenyl diphospho N-acetyl-glucosamine | cytosol | 2.7.8.33 | 521003.7.peg.682 | -
Minor teichoic acid synthesis (n=30) | Water + 30 UDP-N-acetyl-D-galactosamine(2-) + 30 UDPglucose <-> minor teichoic acid (acetylgalactosamine glucose phosphate, n=30) + 30 UDP + 30 UMP | cytosol | - | - | -
phospho-N-acetylmuramoyl-pentapeptide-transferase (gamma-glutamate) | UDP-N-acetylmuramoyl-L-alanyl-gamma-D-glutamyl-L-lysyl-D-alanyl-D-alanine + Undecaprenyl phosphate -> Undecaprenyl-diphospho-N-acetylmuramoyl-L-alanyl-gamma-D-glutamyl-L-lysyl-D-alanyl-D-alanine + UMP | cytosol | 2.7.8.13 | 521003.7.peg.696 | -
UDP-N-acetylglucosamine-N-acetylmuramyl-(pentapeptide)pyrophosphoryl-undecaprenol N-acetylglucosamine transferase | Undecaprenyl-diphospho-N-acetylmuramoyl-L-alanyl-gamma-D-glutamyl-L-lysyl-D-alanyl-D-alanine + UDP-N-acetyl-alpha-D-glucosamine(2-) -> proton + Undecaprenyl-diphospho-N-acetylmuramoyl-(N-acetylglucosamine)-L-alanyl-gamma-D-glutamyl-L-lysyl-D-alanyl-D-alanine + UDP | cytosol | 2.4.1.227 | 521003.7.peg.699 | -
glutamine synthetase (uaaGgla) | ATP + Ammonium + Undecaprenyl-diphospho-N-acetylmuramoyl-(N-acetylglucosamine)-L-alanyl-gamma-D-glutamyl-L-lysyl-D-alanyl-D-alanine -> ADP + proton + hydrogenphosphate + Undecaprenyl-diphospho-N-acetylmuramoyl-(N-acetylglucosamine)-L-alanyl-D-isoglutaminyl-L-lysyl-D-alanyl-D-alanine | cytosol | 6.3.1.2 | 521003.7.peg.363 | -
phospho-N-acetylmuramoyl-pentapeptide-transferase (meso-2,6-diaminopimelate) | Undecaprenyl phosphate + UDP-N-acetylmuramoyl-L-alanyl-D-glutamyl-meso-2,6-diaminopimeloyl-D-alanyl-D-alanine -> Undecaprenyl-diphospho-N-acetylmuramoyl-L-alanyl-D-glutamyl-meso-2,6-diaminopimeloyl-D-alanyl-D-alanine + UMP | cytosol | 2.7.8.13 | 521003.7.peg.696 | -
UDP-N-acetylglucosamine-N-acetylmuramyl-(pentapeptide)pyrophosphoryl-undecaprenol N-acetylglucosamine transferase | UDP-N-acetyl-alpha-D-glucosamine(2-) + Undecaprenyl-diphospho-N-acetylmuramoyl-L-alanyl-D-glutamyl-meso-2,6-diaminopimeloyl-D-alanyl-D-alanine -> proton + Undecaprenyl-diphospho-N-acetylmuramoyl-(N-acetylglucosamine)-L-ala-D-glu-meso-2,6-diaminopimeloyl-D-ala-D-ala + UDP | cytosol | 2.4.1.227 | 521003.7.peg.699 | -
glutamine synthetase (uaagmda) | ATP + Ammonium + Undecaprenyl-diphospho-N-acetylmuramoyl-(N-acetylglucosamine)-L-ala-D-glu-meso-2,6-diaminopimeloyl-D-ala-D-ala -> ADP + proton + hydrogenphosphate + Undecaprenyl-diphospho-N-acetylmuramoyl-(N-acetylglucosamine)-L-alanyl-D-glutaminyl-meso-2,6-diaminopimeloyl-D-alanyl-D-alanine | cytosol | 6.3.1.2 | 521003.7.peg.363 | -
Peptidoglycan subunit synthesis | Peptidoglycan polymer (n-1 subunits) + proton + Undecaprenyl-diphospho-N-acetylmuramoyl-(N-acetylglucosamine)-L-ala-D-glu-meso-2,6-diaminopimeloyl-D-ala-D-ala -> Peptidoglycan polymer (n subunits) + Carbon dioxide + Undecaprenyl diphosphate | cytosol | - | 521003.7.peg.198 | -
undecaprenyl-diphosphatase | Water + Undecaprenyl diphosphate -> proton + hydrogenphosphate + Undecaprenyl phosphate | cytosol | 3.6.1.27 | 521003.7.peg.1430 | -
Teichoic acid glucose substituted export | Peptidoglycan polymer (n-1 subunits) + Prenol-45n teichoic acid-glucose substituted <-> glycerol teichoic acid (n=45), linked, glucose substituted + Undecaprenyl phosphate | cytosol | - | 521003.7.peg.17 and 521003.7.peg.19 | -
Teichoic acid unsubstituted export | Peptidoglycan polymer (n-1 subunits) + Prenol-45n teichoic acid <-> glycerol teichoic acid (n=45), linked, unsubstituted + Undecaprenyl phosphate | cytosol | - | 521003.7.peg.17 and 521003.7.peg.19 | -
Polyglycerol-phosphate alpha-glucosyltransferase | Prenol-45n teichoic acid + 45 UDPglucose <-> 45 proton + Prenol-45n teichoic acid-glucose substituted + 45 UDP | cytosol | - | - | -
glucosamine-1-phosphate N-acetyltransferase | Acetyl-CoA + D-Glucosamine 1-phosphate -> N-Acetyl-D-glucosamine 1-phosphate + Coenzyme A + proton | cytosol | 2.3.1.157 | 521003.7.874_5_4.peg | -
glutamine synthetase (uaaAgld) | ATP + Ammonium + Undecaprenyl-diphospho-N-acetylmuramoyl-(N-acetylglucosamine)-L-alanyl-D-glutamyl-L-lysyl-D-alanyl-D-alanine -> ADP + proton + hydrogenphosphate + Undecaprenyl-diphospho-N-acetylmuramoyl-(N-acetylglucosamine)-L-alanyl-D-glutaminyl-L-lysyl-D-alanyl-D-alanine | cytosol | 6.3.1.2 | 521003.7.peg.363 | -
Hexadecanoyl(palmitoyl)-glycerol-3-phosphate O-acyltransferase | Glycerol 3-phosphate + fa6coa,Iso-C16:0 CoA Isohexadecanoyl-CoA <-> 1-hexadecanoyl-sn-glycerol 3-phosphate + Coenzyme A | cytosol | - | 521003.7.peg.1161 and 521003.7.peg.1201 | -
phosphoglucosamine mutase | D-Glucosamine 1-phosphate <-> D-Glucosamine 6-phosphate | cytosol | 5.4.2.10 | 521003.7.316_3.peg or 521003.7.915_3.peg | -
Stearoyl-glycerol-3-phosphate O-acyltransferase | Glycerol 3-phosphate + Stearoyl-CoA (n-C18:0CoA) -> 1-octadecanoyl-sn-glycerol 3-phosphate + Coenzyme A | cytosol | - | 521003.7.peg.1161 and 521003.7.peg.1201 | -
Tetradecanoyl-CoA(myristoyl)-glycerol-3-phosphate O-acyltransferase | Glycerol 3-phosphate + Tetradecanoyl-CoA (n-C14:0CoA) <-> 1-tetradecanoyl-sn-glycerol 3-phosphate + Coenzyme A | cytosol | - | 521003.7.peg.1161 and 521003.7.peg.1201 | -
DTDP-4-Dehydrorhamnose 3, 5-Epimerase | dTDP-4-dehydro-6-deoxy-alpha-D-glucose(2-) -> dTDP-4-dehydro-6-deoxy-L-mannose(2-) | cytosol | 5.1.3.13 | 521003.7.peg.1251 | -
myristoyl-lipoteichoic acid synthesis (n=24), linked, unsubstituted | 24 CDPglycerol + Diglucosyl-1,2 dimyristoylglycerol <-> 24 CMP + 24 proton + Myristoyllipoteichoic acid (n=24), linked, unsubstituted | cytosol | 2.7.8.12 | 521003.7.peg.831 | -
Myristoyl-lipoteichoic acid synthesis n=24 unlinked D-alanine substituted | 24 D-alanine + 24 ATP + Myristoyllipoteichoic acid (n=24), linked, unsubstituted -> 24 AMP + 24 Water + Myristoyllipoteichoic acid (n=24), linked, D-alanine substituted + 24 Diphosphate | cytosol | - | 521003.7.peg.236 | -
myristoyl-lipoteichoic acid synthesis (n=24), linked, N-acetylglucosamine substituted | Myristoyllipoteichoic acid (n=24), linked, unsubstituted + 24 UDP-N-acetyl-alpha-D-glucosamine(2-) <-> 24 proton + Myristoyllipoteichoic acid (n=24), linked, N-acetyl-D-glucosamine + 24 UDP | cytosol | 2.7.8.- | 521003.7.peg.682 | -
palmitoyl-lipoteichoic acid synthesis (n=24), linked, unsubstituted | 24 CDPglycerol + Diglucosyl-1,2 dipalmitoylglycerol <-> 24 CMP + 24 proton + Palmitoyllipoteichoic acid (n=24), linked, unsubstituted | cytosol | 2.7.8.12 | 521003.7.peg.831 | -
Palmitoyl-lipoteichoic acid synthesis n=24 unlinked D-alanine substituted | 24 D-alanine + 24 ATP + Palmitoyllipoteichoic acid (n=24), linked, unsubstituted -> 24 AMP + 24 Water + Palmitoyllipoteichoic acid (n=24), linked, D-alanine substituted + 24 Diphosphate | cytosol | - | 521003.7.peg.236 | -
palmitoyl-lipoteichoic acid synthesis (n=24), linked, N-acetylglucosamine substituted | Palmitoyllipoteichoic acid (n=24), linked, unsubstituted + 24 UDP-N-acetyl-alpha-D-glucosamine(2-) <-> 24 proton + Palmitoyllipoteichoic acid (n=24), linked, N-acetyl-D-glucosamine + 24 UDP | cytosol | 2.7.8.- | 521003.7.peg.682 | -
stearoyl-lipoteichoic acid synthesis (n=24), linked, unsubstituted | 24 CDPglycerol + Diglucosyl-1,2 distearoylglycerol <-> 24 CMP + 24 proton + Stearoyllipoteichoic acid (n=24), linked, unsubstituted | cytosol | 2.7.8.12 | 521003.7.peg.831 | -
Stearoyl-lipoteichoic acid synthesis n=24 unlinked D-alanine substituted | 24 D-alanine + 24 ATP + Stearoyllipoteichoic acid (n=24), linked, unsubstituted -> 24 AMP + 24 Water + 24 Diphosphate + Stearoyllipoteichoic acid (n=24), linked, D-alanine substituted | cytosol | - | 521003.7.peg.236 | -
stearoyl-lipoteichoic acid synthesis (n=24), linked, N-acetylglucosamine substituted | Stearoyllipoteichoic acid (n=24), linked, unsubstituted + 24 UDP-N-acetyl-alpha-D-glucosamine(2-) <-> 24 proton + Stearoyllipoteichoic acid (n=24), linked, N-acetyl-D-glucosamine + 24 UDP | cytosol | 2.7.8.- | 521003.7.peg.682 | -
anteisopentadecanoyl-lipoteichoic acid synthesis (n=24), linked, unsubstituted | 24 CDPglycerol + Diglucosyl-1,2 dianteisopentadecanoylglycerol <-> Anteisopentadecanoyllipoteichoic acid (n=24), linked, unsubstituted + 24 CMP + 24 proton | cytosol | 2.7.8.12 | 521003.7.peg.831 | -
Anteisopentadecanoyl-lipoteichoic acid synthesis n=24 unlinked D-alanine substituted | Anteisopentadecanoyllipoteichoic acid (n=24), linked, unsubstituted + 24 D-alanine + 24 ATP -> Anteisopentadecanoyllipoteichoic acid (n=24), linked, D-alanine substituted + 24 AMP + 24 Water + 24 Diphosphate | cytosol | - | 521003.7.peg.236 | -
anteisopentadecanoyl-lipoteichoic acid synthesis (n=24), linked, N-acetylglucosamine substituted | Anteisopentadecanoyllipoteichoic acid (n=24), linked, unsubstituted + 24 UDP-N-acetyl-alpha-D-glucosamine(2-) <-> Anteisopentadecanoyllipoteichoic acid (n=24), linked, N-acetyl-D-glucosamine + 24 proton + 24 UDP | cytosol | 2.7.8.- | 521003.7.peg.682 | -
anteisoheptadecanoyl-lipoteichoic acid synthesis (n=24), linked, unsubstituted | 24 CDPglycerol + Diglucosyl-1,2 dianteisoheptadecanoylglycerol <-> Anteisoheptadecanoyllipoteichoic acid (n=24), linked, unsubstituted + 24 CMP + 24 proton | cytosol | 2.7.8.12 | 521003.7.peg.831 | -
Anteisoheptadecanoyl-lipoteichoic acid synthesis n=24 unlinked D-alanine substituted | Anteisoheptadecanoyllipoteichoic acid (n=24), linked, unsubstituted + 24 D-alanine + 24 ATP -> Anteisoheptadecanoyllipoteichoic acid (n=24), linked, D-alanine substituted + 24 AMP + 24 Water + 24 Diphosphate | cytosol | - | 521003.7.peg.236 | -
anteisoheptadecanoyl-lipoteichoic acid synthesis (n=24), linked, N-acetylglucosamine substituted | Anteisoheptadecanoyllipoteichoic acid (n=24), linked, unsubstituted + 24 UDP-N-acetyl-alpha-D-glucosamine(2-) <-> Anteisoheptadecanoyllipoteichoic acid (n=24), linked, N-acetyl-D-glucosamine + 24 proton + 24 UDP | cytosol | 2.7.8.- | 521003.7.peg.682 | -
isotetradecanoyl-lipoteichoic acid synthesis (n=24), linked, unsubstituted | 24 CDPglycerol + Diglucosyl-1,2 diisotetradecanoylglycerol <-> 24 CMP + 24 proton + Isotetradecanoyllipoteichoic acid (n=24), linked, unsubstituted | cytosol | 2.7.8.12 | 521003.7.peg.831 | -
Isotetradecanoyl-lipoteichoic acid synthesis n=24 unlinked D-alanine substituted | 24 D-alanine + 24 ATP + Isotetradecanoyllipoteichoic acid (n=24), linked, unsubstituted -> 24 AMP + 24 Water + Isotetradecanoyllipoteichoic acid (n=24), linked, D-alanine substituted + 24 Diphosphate | cytosol | - | 521003.7.peg.236 | -
isotetradecanoyl-lipoteichoic acid synthesis (n=24), linked, N-acetylglucosamine substituted | Isotetradecanoyllipoteichoic acid (n=24), linked, unsubstituted + 24 UDP-N-acetyl-alpha-D-glucosamine(2-) <-> 24 proton + Isotetradecanoyllipoteichoic acid (n=24), linked, N-acetyl-D-glucosamine + 24 UDP | cytosol | 2.7.8.- | 521003.7.peg.682 | -
isopentadecanoyl-lipoteichoic acid synthesis (n=24), linked, unsubstituted | 24 CDPglycerol + Diglucosyl-1,2 diisopentadecanoylglycerol <-> 24 CMP + 24 proton + Isopentadecanoyllipoteichoic acid (n=24), linked, unsubstituted | cytosol | 2.7.8.12 | 521003.7.peg.831 | -
Isopentadecanoyl-lipoteichoic acid synthesis n=24 unlinked D-alanine substituted | 24 D-alanine + 24 ATP + Isopentadecanoyllipoteichoic acid (n=24), linked, unsubstituted -> 24 AMP + 24 Water + Isopentadecanoyllipoteichoic acid (n=24), linked, D-alanine substituted + 24 Diphosphate | cytosol | - | 521003.7.peg.236 | -
isopentadecanoyl-lipoteichoic acid synthesis (n=24), linked, N-acetylglucosamine substituted | Isopentadecanoyllipoteichoic acid (n=24), linked, unsubstituted + 24 UDP-N-acetyl-alpha-D-glucosamine(2-) <-> 24 proton + Isopentadecanoyllipoteichoic acid (n=24), linked, N-acetyl-D-glucosamine + 24 UDP | cytosol | 2.7.8.- | 521003.7.peg.682 | -
isohexadecanoyl-lipoteichoic acid synthesis (n=24), linked, unsubstituted | 24 CDPglycerol + Diglucosyl-1,2 diisohexadecanoylglycerol <-> 24 CMP + 24 proton + Isohexadecanoyllipoteichoic acid (n=24), linked, unsubstituted | cytosol | 2.7.8.12 | 521003.7.peg.831 | -
Isohexadecanoyl-lipoteichoic acid synthesis n=24 unlinked D-alanine substituted | 24 D-alanine + 24 ATP + Isohexadecanoyllipoteichoic acid (n=24), linked, unsubstituted -> 24 AMP + 24 Water + Isohexadecanoyllipoteichoic acid (n=24), linked, D-alanine substituted + 24 Diphosphate | cytosol | - | 521003.7.peg.236 | -
isohexadecanoyl-lipoteichoic acid synthesis (n=24), linked, N-acetylglucosamine substituted | Isohexadecanoyllipoteichoic acid (n=24), linked, unsubstituted + 24 UDP-N-acetyl-alpha-D-glucosamine(2-) <-> 24 proton + Isohexadecanoyllipoteichoic acid (n=24), linked, N-acetyl-D-glucosamine + 24 UDP | cytosol | 2.7.8.- | 521003.7.peg.682 | -
isoheptadecanoyl-lipoteichoic acid synthesis (n=24), linked, unsubstituted | 24 CDPglycerol + Diglucosyl-1,2 diisoheptadecanoylglycerol <-> 24 CMP + 24 proton + Isoheptadecanoyllipoteichoic acid (n=24), linked, unsubstituted | cytosol | 2.7.8.12 | 521003.7.peg.831 | -
Isoheptadecanoyl-lipoteichoic acid synthesis n=24 unlinked D-alanine substituted | 24 D-alanine + 24 ATP + Isoheptadecanoyllipoteichoic acid (n=24), linked, unsubstituted -> 24 AMP + 24 Water + Isoheptadecanoyllipoteichoic acid (n=24), linked, D-alanine substituted + 24 Diphosphate | cytosol | - | 521003.7.peg.236 | -
isoheptadecanoyl-lipoteichoic acid synthesis (n=24), linked, N-acetylglucosamine substituted | Isoheptadecanoyllipoteichoic acid (n=24), linked, unsubstituted + 24 UDP-N-acetyl-alpha-D-glucosamine(2-) <-> 24 proton + Isoheptadecanoyllipoteichoic acid (n=24), linked, N-acetyl-D-glucosamine + 24 UDP | cytosol | 2.7.8.- | 521003.7.peg.682 | -
UDP-N-acetylenolpyruvoylglucosamine reductase | proton + Nicotinamide adenine dinucleotide phosphate - reduced + UDP-N-acetyl-3-O-(1-carboxyvinyl)-D-glucosamine -> Nicotinamide adenine dinucleotide phosphate + UDP-N-acetylmuramate | cytosol | 1.1.1.158 | 521003.7.peg.480 or 521003.7.peg.701 | -
UDP-N-acetylmuramoyl-L-alanine synthetase | L-alanine + ATP + UDP-N-acetylmuramate -> ADP + proton + hydrogenphosphate + UDP-N-acetylmuramoyl-L-alanine | cytosol | 6.3.2.8 | 521003.7.peg.700 | -
UDP-N-acetylmuramoyl-L-alanyl-D-glutamate synthetase | ATP + D-Glutamate + UDP-N-acetylmuramoyl-L-alanine -> ADP + proton + hydrogenphosphate + UDP-N-acetylmuramoyl-L-alanyl-D-glutamate | cytosol | 6.3.2.9 | 521003.7.peg.697 | -
UDP-N-acetylmuramoyl-L-alanyl-D-glutamyl-meso-2,6-diaminopimelate synthetase | meso-2,6-Diaminoheptanedioate + ATP + UDP-N-acetylmuramoyl-L-alanyl-D-glutamate -> ADP + proton + hydrogenphosphate + UDP-N-acetylmuramoyl-L-alanyl-D-gamma-glutamyl-meso-2,6-diaminopimelate | cytosol | 6.3.2.13 | 521003.7.peg.1520 | -
UDP-N-acetylmuramoyl-L-alanyl-D-glutamyl-meso-2,6-diaminopimeloyl-D-alanyl-D-alanine synthetase | D-Alanyl-D-alanine + ATP + UDP-N-acetylmuramoyl-L-alanyl-D-gamma-glutamyl-meso-2,6-diaminopimelate -> ADP + proton + hydrogenphosphate + UDP-N-acetylmuramoyl-L-alanyl-D-glutamyl-meso-2,6-diaminopimeloyl-D-alanyl-D-alanine | cytosol | 6.3.2.15 | 521003.7.peg.695 | -
Undecaprenyl diphosphate synthase | Farnesyl diphosphate + 8 Isopentenyl diphosphate -> 8 Diphosphate + Undecaprenyl diphosphate | cytosol | 2.5.1.31 | - | -

Genes: 521003.7.peg.682, 521003.7.peg.236, 521003.7.peg.238, 521003.7.peg.239, 521003.7.peg.240, 521003.7.peg.831, 521003.7.874_5_4.peg, 521003.7.peg.363, 521003.7.peg.1161, 521003.7.peg.1201, 521003.7.peg.696, 521003.7.peg.198, 521003.7.316_3.peg, 521003.7.915_3.peg, 521003.7.peg.1251, 521003.7.peg.17, 521003.7.peg.19, 521003.7.peg.1520, 521003.7.peg.699, 521003.7.peg.697, 521003.7.peg.700, 521003.7.peg.480, 521003.7.peg.701, 521003.7.peg.1430, 521003.7.peg.695